L-valine biosynthesis in Methanothermobacter thermautotrophicus str. Delta H

Class: Amino-acid biosynthesis. Proteins placed by automatic annotation (unreviewed entries).

Sub-pathway: L-valine from pyruvate
Step 1 of 4: acetolactate synthase (EC 2.2.1.6). Genes: MTH_1444 (O27493)
  2 pyruvate + H(+) = (2S)-2-acetolactate + CO2 [RHEA:25249]
